One subsystem of EMBL GEMs Aquisalimonas asiatica CGMCC 1 6291, a genome-scale metabolic model of Aquisalimonas asiatica CGMCC 1 6291: 25 reactions and 19 genes.
The model file names no subsystems; reactions are grouped by the subsystem or pathway that their identifiers have in BiGG, VMH, KEGG or MetaCyc, so a group may be only a fragment of its pathway.

reaction | equation | compartment | EC | gene rule | PMID
Murein D,D-endopeptidase (murein5px4p) (periplasm) | H2O + Two disacharide linked murein units, pentapeptide crosslinked tetrapeptide (A2pm->D-ala) (middle of chain) => Two linked disacharide pentapeptide and tetrapeptide murein units (uncrosslinked, middle of chain) | periplasm | - | WP_091645086.1 | -
Murein D,D-endopeptidase (murein4px4px4p) (periplasm) | H2O + Three disacharide linked murein units (tetrapeptide crosslinked tetrapeptide (A2pm->D-ala) & tetrapeptide corsslinked tetrapeptide (A2pm->D-ala)) (middle of chain) => Three disacharide linked murein units (tetrapeptide crosslinked tetrapeptide (A2pm->D-ala), one uncrosslinked tetrapaptide) (middle of chain) | periplasm | - | WP_091645086.1 | -
Murein lytic transglycosylase (murein4px4p4p) (periplasm) | Three disacharide linked murein units (tetrapeptide crosslinked tetrapeptide (A2pm->D-ala), one uncrosslinked tetrapaptide) (middle of chain) => N-Acetyl-D-glucosamine(anhydrous)N-Acetylmuramyl-tetrapeptide + Two disacharide linked murein units, tetrapeptide corsslinked tetrapeptide (A2pm->D-ala) (middle of chain) | periplasm | - | WP_091638941.1 or WP_091640266.1 or WP_091644143.1 or WP_091645968.1 or WP_091646414.1 | -
GlcNAc-anhMurNAc tetrapeptide transport in via proton symport (periplasm) | N-Acetyl-D-glucosamine(anhydrous)N-Acetylmuramyl-tetrapeptide [periplasm] + H+ [periplasm] => N-Acetyl-D-glucosamine(anhydrous)N-Acetylmuramyl-tetrapeptide [cytosol] + H+ [cytosol] | several | - | WP_091645991.1 | -
N-Acetyl-D-glucosamine(anhydrous)N-Acetylmuramyl-tetrapeptide amidase | N-Acetyl-D-glucosamine(anhydrous)N-Acetylmuramyl-tetrapeptide + H2O => L-alanine-D-glutamate-meso-2,6-diaminoheptanedioate-D-alanine + N-Acetyl-D-glucosamine(anhydrous)N-Acetylmuramic acid | cytosol | - | WP_091645954.1 | -
UDP-N-acetylmuramate:L-alanyl-gamma-D-glutamyl-meso-diaminopimelate-D-alanine ligase | L-alanine-D-glutamate-meso-2,6-diaminoheptanedioate-D-alanine + ATP + UDP-N-acetylmuramate => ADP + H+ + Phosphate + UDP-N-acetylmuramoyl-L-alanyl-D-gamma-glutamyl-meso-2,6-diaminopimelate-D-alanine | cytosol | - | WP_091644011.1 | -
UDP-N-acetylmuramoyl-L-alanyl-D-gamma-glutamyl-meso-2,6-diaminopimelate-D-alanine L,D-carboxypeptidase | H2O + UDP-N-acetylmuramoyl-L-alanyl-D-gamma-glutamyl-meso-2,6-diaminopimelate-D-alanine => D-Alanine + UDP-N-acetylmuramoyl-L-alanyl-D-gamma-glutamyl-meso-2,6-diaminopimelate | cytosol | - | - | -
N-Acetyl-D-glucosamine(anhydrous)N-Acetylmuramyl beta -1,4-N-acetylglucosaminidase | N-Acetyl-D-glucosamine(anhydrous)N-Acetylmuramic acid + H2O => N-Acetyl-D-glucosamine + 1,6-anhydrous-N-Acetylmuramate | cytosol | - | WP_091639532.1 | -
N-acetylglucosamine kinase | N-Acetyl-D-glucosamine + ATP => N-Acetyl-D-glucosamine 6-phosphate + ADP + H+ | cytosol | 2.7.1.59 | - | -
1,6-anhydrous-N-Acetylmuramate kinase | 1,6-anhydrous-N-Acetylmuramate + ATP + H2O => N-acetylmuramate 6-phosphate + ADP + H+ | cytosol | - | WP_091644209.1 | -
N-Acetyl-D-glucosamine(anhydrous)N-Acetylmuramyl-tetrapeptide beta -1,4-N-acetylglucosaminidase | N-Acetyl-D-glucosamine(anhydrous)N-Acetylmuramyl-tetrapeptide + H2O => N-Acetyl-D-glucosamine + 1,6-anhydrous-N-Acetylmuramyl-tetrapeptide | cytosol | - | WP_091639532.1 | -
Anhydrous-N-Acetylmuramyl-tetrapeptide amidase | 1,6-anhydrous-N-Acetylmuramyl-tetrapeptide + H2O => L-alanine-D-glutamate-meso-2,6-diaminoheptanedioate-D-alanine + 1,6-anhydrous-N-Acetylmuramate | cytosol | - | WP_091645954.1 | -
Murein D,D-endopeptidase (murein4px4p) (periplasm) | H2O + Two disacharide linked murein units, tetrapeptide corsslinked tetrapeptide (A2pm->D-ala) (middle of chain) => Two linked disacharide tetrapeptide murein units (uncrosslinked, middle of chain) | periplasm | - | WP_091645086.1 | -
Murein lytic transglycosylase (murein4p4p) (periplasm) | Two linked disacharide tetrapeptide murein units (uncrosslinked, middle of chain) => 2 N-Acetyl-D-glucosamine(anhydrous)N-Acetylmuramyl-tetrapeptide | periplasm | - | WP_091638941.1 or WP_091640266.1 or WP_091644143.1 or WP_091645968.1 or WP_091646414.1 | -
Murein L,D-endopeptidase (murein5px3p) (periplasm) | H2O + Two disacharide linked murein units, pentapeptide corsslinked tripeptide (A2pm->A2pm) (middle of chain) => Two linked disacharide pentapeptide and tripeptide murein units (uncrosslinked, middle of chain) | periplasm | - | WP_091639689.1 or WP_091639927.1 or WP_091640315.1 or WP_091644356.1 or WP_091644828.1 or WP_091646134.1 or WP_091646135.1 | -
Murein lytic transglycosylase (murein4p3p) (periplasm) | Two linked disacharide tetrapeptide and tripeptide murein units (uncrosslinked, middle of chain) => N-Acetyl-D-glucosamine(anhydrous)N-Acetylmuramyl-tripeptide + N-Acetyl-D-glucosamine(anhydrous)N-Acetylmuramyl-tetrapeptide | periplasm | - | WP_091638941.1 or WP_091640266.1 or WP_091644143.1 or WP_091645968.1 or WP_091646414.1 | -
N-Acetyl-D-glucosamine(anhydrous)N-Acetylmuramyl-tripeptide amidase (periplasm) | N-Acetyl-D-glucosamine(anhydrous)N-Acetylmuramyl-tripeptide + H2O => L-alanine-D-glutamate-meso-2,6-diaminoheptanedioate + N-Acetyl-D-glucosamine(anhydrous)N-Acetylmuramic acid | periplasm | - | WP_091640231.1 | -
Tripeptide (LalaDgluMdap) transport via ABC system (periplasm) | ATP [cytosol] + H2O [cytosol] + L-alanine-D-glutamate-meso-2,6-diaminoheptanedioate [periplasm] => L-alanine-D-glutamate-meso-2,6-diaminoheptanedioate [cytosol] + ADP [cytosol] + H+ [cytosol] + Phosphate [cytosol] | several | - | - | -
UDP-N-acetylmuramate:L-alanyl-gamma-D-glutamyl-meso-diaminopimelate ligase | L-alanine-D-glutamate-meso-2,6-diaminoheptanedioate + ATP + UDP-N-acetylmuramate => ADP + H+ + Phosphate + UDP-N-acetylmuramoyl-L-alanyl-D-gamma-glutamyl-meso-2,6-diaminopimelate | cytosol | - | WP_091644011.1 | -
GlcNAc-anhMurNAc transport in via proton symport (periplasm) | N-Acetyl-D-glucosamine(anhydrous)N-Acetylmuramic acid [periplasm] + H+ [periplasm] => N-Acetyl-D-glucosamine(anhydrous)N-Acetylmuramic acid [cytosol] + H+ [cytosol] | several | - | WP_091645991.1 | -
GlcNAc-anhMurNAc tripeptide transport in via proton symport (periplasm) | N-Acetyl-D-glucosamine(anhydrous)N-Acetylmuramyl-tripeptide [periplasm] + H+ [periplasm] => N-Acetyl-D-glucosamine(anhydrous)N-Acetylmuramyl-tripeptide [cytosol] + H+ [cytosol] | several | - | WP_091645991.1 | -
N-Acetyl-D-glucosamine(anhydrous)N-Acetylmuramyl-tripeptide amidase | N-Acetyl-D-glucosamine(anhydrous)N-Acetylmuramyl-tripeptide + H2O => L-alanine-D-glutamate-meso-2,6-diaminoheptanedioate + N-Acetyl-D-glucosamine(anhydrous)N-Acetylmuramic acid | cytosol | - | WP_091645954.1 | -
N-Acetyl-D-glucosamine(anhydrous)N-Acetylmuramyl-tripeptide beta -1,4-N-acetylglucosaminidase | N-Acetyl-D-glucosamine(anhydrous)N-Acetylmuramyl-tripeptide + H2O => N-Acetyl-D-glucosamine + 1,6-anhydrous-N-Acetylmuramyl-tripeptide | cytosol | - | WP_091639532.1 | -
Anhydrous-N-Acetylmuramyl-tripeptide amidase | 1,6-anhydrous-N-Acetylmuramyl-tripeptide + H2O => L-alanine-D-glutamate-meso-2,6-diaminoheptanedioate + 1,6-anhydrous-N-Acetylmuramate | cytosol | - | WP_091645954.1 | -
Murein lytic transglycosylase (murein3p3p) (periplasm) | Two linked disacharide tripeptide murein units (uncrosslinked, middle of chain) => 2 N-Acetyl-D-glucosamine(anhydrous)N-Acetylmuramyl-tripeptide | periplasm | - | WP_091638941.1 or WP_091640266.1 or WP_091644143.1 or WP_091645968.1 or WP_091646414.1 | -

Genes: WP_091645954.1, WP_091640231.1, WP_091639532.1, WP_091645991.1, WP_091644209.1, WP_091645086.1, WP_091639689.1, WP_091639927.1, WP_091640315.1, WP_091644356.1, WP_091644828.1, WP_091646134.1, WP_091646135.1, WP_091638941.1, WP_091640266.1, WP_091644143.1, WP_091645968.1, WP_091646414.1, WP_091644011.1

Subsystem: Murein Recycling